Ergosterol biosynthesis in Cytospora schulzeri

Class: Steroid metabolism. Proteins placed by automatic annotation (unreviewed entries).

Other members. Genes: VMCG_05656 (A0A423WF41)
